One subsystem of 1805478.3 (emmamglass/ProbioticsAndWomensHealth), a genome-scale metabolic model of Olsenella timonensis: 5 reactions and 3 genes.
The model file names no subsystems; reactions are grouped by the subsystem or pathway that their identifiers have in BiGG, VMH, KEGG or MetaCyc, so a group may be only a fragment of its pathway.
The model names genes by KEGG entries, such as mek:MSKOL_1209. These are probably homologs, not this organism's own genes.

- 3-phosphoadenylylsulfate + trdrd <=> Adenosine 3-5-bisphosphate + H+ + Sulfite + trdox in the cytosol. Phosphoadenylyl-Sulfate Reductase (Thioredoxin) (EC 1.8.4.8), encoded by mek:MSKOL_1209.
- Alkanesulfonate + O2 + FMNH2 <=> H2O + FMN + Sulfite + RCHO in the cytosol. alkanesulfonate, reduced-FMN:oxygen oxidoreductase (EC 1.14.14.5), encoded by pam:PANA_1376.
- H2O + O2 + Sulfite => H2O2 + Sulfate + H+ in the cytosol. Sulfite:oxygen oxidoreductase (EC 1.8.3.1), no gene assigned.
- H2O + 3-phosphoadenylylsulfate => Phosphate + APS in the cytosol. 3'-Phospho-5'-Adenylyl Sulfate 3'-Phosphohydrolase (EC 3.1.3.7), encoded by ols:Olsu_1001.
- H2O + Homocysteine => NH3 + H+ + 2-Oxobutyrate + H2S in the cytosol. L-Homocysteine Hydrogen-Sulfide-Lyase (Deaminating; 2-Oxobutanoate-Forming) (EC 4.4.1.2), no gene assigned.

Genes: mek:MSKOL_1209, pam:PANA_1376, ols:Olsu_1001

Subsystem: Sulfur metabolism